Nitrotoluene degradation - Profundibacter amoris
KEGG pathway pamo00633
Organism: Profundibacter amoris (Prokaryotes > Bacteria > Alphaproteobacteria > Profundibacter)
The steps and any description are KEGG's general ones. This genome's genes are matched to them by orthology.
Only part of this genome's gene assignments is listed here.
Class: Metabolism > Xenobiotics biodegradation and metabolism

Reactions
2,4-Diamino-6-hydroxylaminotoluene <=> 2,4,6-Triaminotoluene (R08035, EC 1.8.1.22). Catalysed by dissimilatory sulfite reductase alpha subunit: dsrA (BAR1_04755); dissimilatory sulfite reductase beta subunit: dsrB (BAR1_04760); dissimilatory sulfite reductase flavoprotein subunit: BAR1_04795.
